A KEGG organism pathway
Organism: Streptomyces aquilus (Prokaryotes > Bacteria > Actinomycetota > Streptomyces)
The steps and any description are KEGG's general ones. This genome's genes are matched to them by orthology.

Reactions:
* L-Selenocysteine => L-Alanine + Hydrogen selenide. L-Selenocysteine + Reduced acceptor <=> Hydrogen selenide + L-Alanine + Acceptor (R03599, EC 4.4.1.16). Catalysed by cysteine desulfurase / selenocysteine lyase: EJC51_12810.
* Selenate => Adenylyl selenate. ATP + Selenate <=> Diphosphate + Adenylyl selenate (R04929, EC 2.7.7.4). Catalysed by sulfate adenylyltransferase subunit 1: EJC51_36625; sulfate adenylyltransferase subunit 2: cysD (EJC51_36630).
* Se-Methyl-L-selenocysteine => Methaneselenol. Se-Methyl-L-selenocysteine + H2O <=> Pyruvate + Ammonia + Methaneselenol (R09366, EC 4.4.1.1). Catalysed by cystathionine gamma-lyase: EJC51_24545.
* L-Selenocysteine => L-Selenocystathionine. O-Phosphorylhomoserine + L-Selenocysteine <=> L-Selenocystathionine + Orthophosphate (R04944, EC 2.5.1.48). Catalysed by cystathionine gamma-synthase: EJC51_30670.
* L-Selenocystathionine => Selenohomocysteine. L-Selenocystathionine + H2O <=> Selenohomocysteine + Ammonia + Pyruvate (R04941, EC 4.4.1.13). Catalysed by cysteine-S-conjugate beta-lyase: EJC51_42400.
* Selenohomocysteine => L-Selenomethionine. Selenohomocysteine + 5-Methyltetrahydropteroyltri-L-glutamate <=> L-Selenomethionine + Tetrahydropteroyltri-L-glutamate (R09365, EC 2.1.1.13, 2.1.1.14). Catalysed by 5-methyltetrahydrofolate--homocysteine methyltransferase: metH (EJC51_10990); 5-methyltetrahydropteroyltriglutamate--homocysteine methyltransferase: EJC51_45005.
* L-Selenomethionine => Methaneselenol. L-Selenomethionine + H2O <=> Methaneselenol + Ammonia + 2-Oxobutanoate (R04770, EC 4.4.1.1, 4.4.1.11). Catalysed by cystathionine gamma-lyase: EJC51_24545; methionine-gamma-lyase: EJC51_08835.
* L-Selenomethionine => Selenomethionyl-tRNA(Met). ATP + L-Selenomethionine + tRNA(Met) <=> AMP + Diphosphate + Selenomethionyl-tRNA(Met) (R04773, EC 6.1.1.10). Catalysed by methionyl-tRNA synthetase: EJC51_05205, EJC51_25380, EJC51_25415.
* L-Selenocysteine => L-Selenocystathionine. O-Succinyl-L-homoserine + L-Selenocysteine <=> L-Selenocystathionine + Succinate (R04946, EC 2.5.1.48). Catalysed by cystathionine gamma-synthase: EJC51_30670.
* Selenite => Hydrogen selenide. Hydrogen selenide + 3 NADP+ + 3 H2O <=> Selenite + 3 NADPH + 5 H+ (R03596, EC 1.8.1.9). Catalysed by thioredoxin reductase (NADPH): EJC51_02090, EJC51_05695, trxB (EJC51_24700), EJC51_37235.
* Methylselenic acid => Methaneselenol. 2 NADPH + 2 H+ + Methylselenic acid <=> 2 NADP+ + 2 H2O + Methaneselenol (R09372, EC 1.8.1.9). Catalysed by thioredoxin reductase (NADPH): EJC51_02090, EJC51_05695, trxB, EJC51_37235.

This pathway is Selenocompound metabolism - Streptomyces aquilus.
KEGG pathway saqu00450
Class: Metabolism > Metabolism of other amino acids
